Fatty acid biosynthesis in Marinomonas alcarazii

Class: Lipid metabolism. Proteins placed by automatic annotation (unreviewed entries).

Member: enoyl-[acyl-carrier-protein] reductase (NADH) (EC 1.3.1.9); trans-2-enoyl-CoA reductase (NAD(+)) (EC 1.3.1.44). Genes: fabV (DFP75_101280, A0A318VD23)
  a 2,3-saturated acyl-[ACP] + NAD(+) = a (2E)-enoyl-[ACP] + NADH + H(+) [RHEA:10240]
  a 2,3-saturated acyl-CoA + NAD(+) = a (2E)-enoyl-CoA + NADH + H(+) [RHEA:18177]
Member: 3-hydroxyacyl-[acyl-carrier-protein] dehydratase (EC 4.2.1.59); trans-2-decenoyl-[acyl-carrier-protein] isomerase (EC 5.3.3.14). Genes: fabA (DFP75_11364, A0A318USN4)
  a (3R)-hydroxyacyl-[ACP] = a (2E)-enoyl-[ACP] + H2O [RHEA:13097]
  (3R)-hydroxydecanoyl-[ACP] = (2E)-decenoyl-[ACP] + H2O [RHEA:41860]
  (2E)-decenoyl-[ACP] = (3Z)-decenoyl-[ACP] [RHEA:23568]
Member: 3-oxoacyl-[acyl-carrier-protein] reductase (EC 1.1.1.100). Genes: DFP75_101790 (A0A318VAD5)
  a (3R)-hydroxyacyl-[ACP] + NADP(+) = a 3-oxoacyl-[ACP] + NADPH + H(+) [RHEA:17397]
Member: beta-ketoacyl-[acyl-carrier-protein] synthase I (EC 2.3.1.41). Genes: DFP75_11363 (A0A318URU2)
  a fatty acyl-[ACP] + malonyl-[ACP] + H(+) = a 3-oxoacyl-[ACP] + holo-[ACP] + CO2 [RHEA:22836]
  (3Z)-decenoyl-[ACP] + malonyl-[ACP] + H(+) = 3-oxo-(5Z)-dodecenoyl-[ACP] + holo-[ACP] + CO2 [RHEA:54940]
Member: beta-ketoacyl-[acyl-carrier-protein] synthase I (EC 2.3.1.41); beta-ketoacyl-[acyl-carrier-protein] synthase II (EC 2.3.1.179). Genes: DFP75_10693 (A0A318UVC2), DFP75_101792 (A0A318V9G1)
  a fatty acyl-[ACP] + malonyl-[ACP] + H(+) = a 3-oxoacyl-[ACP] + holo-[ACP] + CO2 [RHEA:22836]
  (9Z)-hexadecenoyl-[ACP] + malonyl-[ACP] + H(+) = 3-oxo-(11Z)-octadecenoyl-[ACP] + holo-[ACP] + CO2 [RHEA:55040]
Other members. Genes: acpP (DFP75_101791, A0A318V7G1), DFP75_101245 (A0A318V8I9)
